A KEGG organism pathway
Organism: Thalassospira sp. GO-4 (Prokaryotes > Bacteria > Alphaproteobacteria > Thalassospira)
The steps and any description are KEGG's general ones. This genome's genes are matched to them by orthology.

Genes:
- M9H61_05015: NADH-quinone oxidoreductase subunit
- M9H61_05010: NADH-quinone oxidoreductase subunit
- M9H61_05005: NADH-quinone oxidoreductase subunit

Name of this pathway: Oxidative phosphorylation - Thalassospira sp. GO-4
KEGG pathway thgo00190
Class: Metabolism > Energy metabolism

Modules complete in this genome:
- NADH:quinone oxidoreductase, prokaryotes (M00144)
- Succinate dehydrogenase, prokaryotes (M00149)
- Cytochrome bc1 complex respiratory unit (M00151)
- Cytochrome c oxidase, prokaryotes (M00155)
- Cytochrome o ubiquinol oxidase (M00417)
- F-type ATPase, prokaryotes and chloroplasts (M00157)
